Siroheme biosynthesis in Limimaricola cinnabarinus LL-001

Class: Porphyrin-containing compound metabolism. Proteins placed by automatic annotation (unreviewed entries).

Sub-pathway: sirohydrochlorin from precorrin-2
Step 1 of 1: precorrin-2 dehydrogenase (EC 1.3.1.76). Genes: MBELCI_0471 (U3A9T7)
  precorrin-2 + NAD(+) = sirohydrochlorin + NADH + 2 H(+) [RHEA:15613]

Not placed at a step:
Other members. Genes: MBELCI_1050 (U3AJN4)
